Lipoprotein biosynthesis (N-acyl transfer) in Borreliella valaisiana VS116

Class: Protein modification. Proteins placed by automatic annotation (unreviewed entries).

Member: apolipoprotein N-acyltransferase (EC 2.3.1.269). Genes: lnt (BVAVS116_0237, D6RX81)
  N-terminal S-1,2-diacyl-sn-glyceryl-L-cysteinyl-[lipoprotein] + a glycerophospholipid = N-acyl-S-1,2-diacyl-sn-glyceryl-L-cysteinyl-[lipoprotein] + a 2-acyl-sn-glycero-3-phospholipid + H(+) [RHEA:48228]
